Carbohydrate-active enzymes of one genome, by CAZy family (locus or protein name [GenBank protein]).
Glycoside Hydrolases (GH) in 39 proteins; GlycosylTransferases (GT) in 28 proteins; Polysaccharide Lyases (PL) in 1 proteins; Carbohydrate Esterases (CE) in 2 proteins; Auxiliary Activitys (AA) in 1 proteins; Carbohydrate-Binding Modules (CBM) in 4 proteins

GH1
  QR692_04250 [WJE13626.1]
  QR692_01615 [WJE13119.1]
  QR692_05995 [WJE11748.1]
  QR692_05395 [WJE13844.1]
  QR692_01620 [WJE13120.1]
  QR692_09475 [WJE12369.1]
  QR692_03155 (AscB) [WJE13410.1]
  QR692_09480 [WJE12370.1]
  QR692_06245 [WJE11792.1]
  QR692_02800 [WJE13341.1]
GH13
  QR692_07355 [WJE11995.1]
  QR692_08190 (fragment) [WJE12143.1]
  QR692_02935 [WJE13368.1]
  QR692_06950 (TreC) [WJE11918.1]
GH18
  QR692_05990 [WJE11747.1]
GH20
  QR692_08425 (fragment) [WJE12187.1]
GH23
  QR692_08565 [WJE12214.1]
GH25
  QR692_00805 [WJE12967.1]
  QR692_03910 [WJE13558.1]
GH32
  QR692_02290 [WJE13241.1]
GH35
  QR692_08005 [WJE12109.1]
GH38
  QR692_05225 [WJE13812.1]
  QR692_05980 [WJE11745.1]
GH65
  QR692_02940 [WJE13369.1]
  QR692_01715 [WJE13137.1]
  QR692_01695 [WJE13133.1]
GH73
  QR692_09465 [WJE12367.1]
  QR692_03920 [WJE13560.1]
GH73+CBM50+CBM50
  QR692_01860 [WJE13164.1]
GH88
  QR692_08010 [WJE12110.1]
GH105
  QR692_07925 [WJE12094.1]
GH125
  QR692_05985 [WJE11746.1]
GH154
  QR692_07970 [WJE12102.1]
GH170
  QR692_03235 [WJE13425.1]
  QR692_05695 [WJE13900.1]
GHnc
  QR692_04520 [WJE13678.1]
  QR692_05625 [WJE13886.1]
GT1
  QR692_11410 [WJE12730.1]
GT2
  QR692_08975 [WJE12291.1]
  QR692_11570 [WJE12762.1]
  QR692_00720 [WJE12950.1]
  QR692_00760 [WJE12958.1]
  QR692_00780 [WJE12962.1]
  QR692_03040 [WJE13388.1]
  QR692_10885 [WJE12642.1]
GT2+GT4
  QR692_00745 [WJE12955.1]
GT4
  QR692_11025 [WJE12659.1]
  QR692_00750 [WJE12956.1]
  QR692_11020 [WJE12658.1]
  QR692_00715 [WJE12949.1]
  QR692_04810 (GtfA) [WJE13731.1]
GT8
  QR692_04815 (GtfB) [WJE13732.1]
GT28
  QR692_02610 (MurG) [WJE13304.1]
GT51
  QR692_01450 [WJE13086.1]
  QR692_01650 [WJE13124.1]
  QR692_01870 [WJE13166.1]
  QR692_00860 [WJE12976.1]
GT113
  QR692_04805 [WJE13730.1]
GT119
  QR692_08740 [WJE12248.1]
  QR692_02235 [WJE13231.1]
  QR692_03550 [WJE13487.1]
GTnc
  QR692_00775 [WJE12961.1]
  QR692_07270 [WJE11979.1]
  QR692_00755 [WJE12957.1]
PL8
  QR692_08015 [WJE12111.1]
CE4
  QR692_08445 [WJE12191.1]
CE9
  QR692_03720 (NagA) [WJE13520.1]
AA10
  QR692_06420 [WJE13977.1]
CBM34+GH13
  QR692_02930 [WJE13367.1]
CBM48+GH13
  QR692_11045 [WJE12663.1]
CBM50
  QR692_07280 [WJE11981.1]

Name of this entry: Lactococcus petauri GB97.